One subsystem of AGORA2 Bacteroides fragilis BOB25, a genome-scale metabolic model of Bacteroides fragilis BOB25, version 2.01: 9 reactions and 8 genes.

reaction | equation | compartment | EC | gene rule | PMID
DCMP Deaminase | dCMP + Water + proton <=> dUMP + Ammonium | cytosol | 3.5.4.12 | Bacteroides_fragilis_BOB25__.RAST.CDS.877 | -
5-Nucleotidase (dUMP) | dUMP + Water => Deoxyuridine + hydrogenphosphate | cytosol | 3.1.3.5, 3.1.3.89 | (Bacteroides_fragilis_BOB25__.RAST.CDS.2743 or Bacteroides_fragilis_BOB25__.RAST.CDS.430 or Bacteroides_fragilis_BOB25__.RAST.CDS.1660 or Bacteroides_fragilis_BOB25__.RAST.CDS.429) or Bacteroides_fragilis_BOB25__.RAST.CDS.692 | -
DUTP Diphosphatase | dUTP + Water => dUMP + proton + Diphosphate | cytosol | 3.6.1.-, 3.6.1.23, 3.6.1.9 | Bacteroides_fragilis_BOB25__.RAST.CDS.205 | -
5-Nucleotidase (UMP) | Water + UMP => hydrogenphosphate + Uridine | cytosol | 3.1.3.5 | Bacteroides_fragilis_BOB25__.RAST.CDS.2743 or Bacteroides_fragilis_BOB25__.RAST.CDS.430 or Bacteroides_fragilis_BOB25__.RAST.CDS.1660 or Bacteroides_fragilis_BOB25__.RAST.CDS.429 | -
5-Nucleotidase (dCMP) | dCMP + Water => Deoxycytidine + hydrogenphosphate | cytosol | 3.1.3.5, 3.1.3.89 | Bacteroides_fragilis_BOB25__.RAST.CDS.2743 or Bacteroides_fragilis_BOB25__.RAST.CDS.1660 or Bacteroides_fragilis_BOB25__.RAST.CDS.430 or Bacteroides_fragilis_BOB25__.RAST.CDS.429 | -
Deoxycytidine Deaminase | Deoxycytidine + Water + proton => Deoxyuridine + Ammonium | cytosol | 3.5.4.5 | Bacteroides_fragilis_BOB25__.RAST.CDS.1351 | -
5-Nucleotidase (CMP) | CMP + Water => Cytidine + hydrogenphosphate | cytosol | 3.1.3.5, 3.1.3.91 | Bacteroides_fragilis_BOB25__.RAST.CDS.429 or Bacteroides_fragilis_BOB25__.RAST.CDS.2743 or Bacteroides_fragilis_BOB25__.RAST.CDS.430 or Bacteroides_fragilis_BOB25__.RAST.CDS.1660 | -
Cytidine Deaminase | Cytidine + Water + proton => Ammonium + Uridine | cytosol | 3.5.4.5 | Bacteroides_fragilis_BOB25__.RAST.CDS.1351 | -
5-Nucleotidase (dTMP) | dTMP + Water => hydrogenphosphate + Thymidine | cytosol | 3.1.3.35, 3.1.3.5, 3.1.3.89 | Bacteroides_fragilis_BOB25__.RAST.CDS.429 or Bacteroides_fragilis_BOB25__.RAST.CDS.2743 or Bacteroides_fragilis_BOB25__.RAST.CDS.430 or Bacteroides_fragilis_BOB25__.RAST.CDS.1660 | -

Genes: Bacteroides_fragilis_BOB25__.RAST.CDS.1351, Bacteroides_fragilis_BOB25__.RAST.CDS.877, Bacteroides_fragilis_BOB25__.RAST.CDS.205, Bacteroides_fragilis_BOB25__.RAST.CDS.2743, Bacteroides_fragilis_BOB25__.RAST.CDS.430, Bacteroides_fragilis_BOB25__.RAST.CDS.1660, Bacteroides_fragilis_BOB25__.RAST.CDS.429, Bacteroides_fragilis_BOB25__.RAST.CDS.692

Subsystem: Pyrimidine catabolism